Menaquinone biosynthesis in Pandoraea anapnoica

Class: Quinol/quinone metabolism. Proteins placed by automatic annotation (unreviewed entries).

Sub-pathway: menaquinol from 1,4-dihydroxy-2-naphthoate
Step 2 of 2: demethylmenaquinone methyltransferase (EC 2.1.1.163); 2-methoxy-6-polyprenyl-1,4-benzoquinol methylase (EC 2.1.1.201). Genes: ubiE (PAN31117_00633, A0A5E4ZMK9)
  a 2-demethylmenaquinol + S-adenosyl-L-methionine = a menaquinol + S-adenosyl-L-homocysteine + H(+) [RHEA:42640]
  a 2-methoxy-6-(all-trans-polyprenyl)benzene-1,4-diol + S-adenosyl-L-methionine = a 5-methoxy-2-methyl-3-(all-trans-polyprenyl)benzene-1,4-diol + S-adenosyl-L-homocysteine + H(+) [RHEA:28286]
